Amino sugar and nucleotide sugar metabolism - Falco cherrug (Saker falcon)
KEGG pathway fch00520
Organism: Falco cherrug (Saker falcon) (Eukaryotes > Animals > Birds > Falconiformes)
Projected from a reference pathway through KEGG orthologs, so not all of it need apply to this organism.
Class: Metabolism > Glycan biosynthesis and metabolism

[UDP-GlcNAc biosynthesis, eukaryotes, Fru-6P => UDP-GlcNAc (module M00892, complete in this genome)]
1. D-Fructose 6-phosphate => D-Glucosamine 6-phosphate. L-Glutamine + D-Fructose 6-phosphate <=> L-Glutamate + D-Glucosamine 6-phosphate (R00768, EC 2.6.1.16). Catalysed by glutamine---fructose-6-phosphate transaminase (isomerizing): GFPT1 (102047905), GFPT2 (102056326).
2. D-Glucosamine 6-phosphate => N-Acetyl-D-glucosamine 6-phosphate. Acetyl-CoA + D-Glucosamine 6-phosphate <=> CoA + N-Acetyl-D-glucosamine 6-phosphate (R02058, EC 2.3.1.4). Catalysed by glucosamine-phosphate N-acetyltransferase: GNPNAT1 (102046996).
3. N-Acetyl-D-glucosamine 6-phosphate <=> N-Acetyl-alpha-D-glucosamine 1-phosphate (R08193, EC 5.4.2.3). Catalysed by phosphoacetylglucosamine mutase: PGM3 (102056472).
4. N-Acetyl-alpha-D-glucosamine 1-phosphate => UDP-N-acetyl-alpha-D-glucosamine. UTP + N-Acetyl-alpha-D-glucosamine 1-phosphate <=> Diphosphate + UDP-N-acetyl-alpha-D-glucosamine (R00416, EC 2.7.7.23). Catalysed by UDP-N-acetylglucosamine/UDP-N-acetylgalactosamine diphosphorylase: UAP1 (102059386), UAP1L1 (102051657).

[UDP-Glc biosynthesis, Glc => UDP-Glc (module M00549, complete in this genome)]
1. alpha-D-Glucose => alpha-D-Glucose 6-phosphate. ATP + alpha-D-Glucose <=> ADP + alpha-D-Glucose 6-phosphate (R01786, EC 2.7.1.1, 2.7.1.2). Catalysed by hexokinase: HK2 (102056548), HK1 (102055063), HK3 (102055764), HKDC1 (102055236); glucokinase: GCK (102058018).
2. alpha-D-Glucose 6-phosphate <=> D-Glucose 1-phosphate. D-Glucose 1-phosphate <=> alpha-D-Glucose 6-phosphate (R00959, EC 5.4.2.2). Catalysed by phosphoglucomutase: PGM1 (102048140); phosphoglucomutase / phosphopentomutase: PGM2 (102055183).
3. D-Glucose 1-phosphate <=> UDP-glucose. UTP + D-Glucose 1-phosphate <=> Diphosphate + UDP-glucose (R00289, EC 2.7.7.9). Catalysed by UTP--glucose-1-phosphate uridylyltransferase: UGP2 (102046430).

[GDP-Man biosynthesis, Man => GDP-Man (module M01015, complete in this genome)]
1. D-Mannose => D-Mannose 6-phosphate. ATP + D-Mannose <=> ADP + D-Mannose 6-phosphate (R01326, EC 2.7.1.1). Catalysed by hexokinase: HK2, HK1, HK3, HKDC1.
2. D-Mannose 6-phosphate <=> D-Mannose 1-phosphate (R01818, EC 5.4.2.8). Catalysed by phosphomannomutase: PMM1 (102046490), PMM2 (102049019).
3. D-Mannose 1-phosphate <=> GDP-mannose. GTP + D-Mannose 1-phosphate <=> Diphosphate + GDP-mannose (R00885, EC 2.7.7.13). Catalysed by mannose-1-phosphate guanylyltransferase: GMPPA (102049198), GMPPB (102058337).

[UDP-Gal biosynthesis, Gal => UDP-Gal (module M00554, complete in this genome)]
1. alpha-D-Galactose => alpha-D-Galactose 1-phosphate. ATP + alpha-D-Galactose <=> ADP + alpha-D-Galactose 1-phosphate (R01092, EC 2.7.1.6). Catalysed by galactokinase: GALK1 (102049619).
2. alpha-D-Galactose 1-phosphate <=> UDP-alpha-D-galactose. UDP-glucose + alpha-D-Galactose 1-phosphate <=> D-Glucose 1-phosphate + UDP-alpha-D-galactose (R00955, EC 2.7.7.12). Catalysed by UDPglucose--hexose-1-phosphate uridylyltransferase: GALT (102048651).

[GDP-L-Fuc biosynthesis, L-Fuc => GDP-L-Fuc (module M01001, complete in this genome)]
1. L-Fucose => L-Fucose 1-phosphate. ATP + L-Fucose <=> ADP + L-Fucose 1-phosphate (R03161, EC 2.7.1.52). Catalysed by fucokinase: FCSK (102046401).
2. L-Fucose 1-phosphate <=> GDP-L-fucose. GTP + L-Fucose 1-phosphate <=> Diphosphate + GDP-L-fucose (R01951, EC 2.7.7.30). Catalysed by fucose-1-phosphate guanylyltransferase: FPGT (114015605).

[UDP-Xyl/L-Ara biosynthesis, UDP-Glc => UDP-Xyl => UDP-L-Ala (module M00997, partly present)]
1. UDP-glucose => UDP-glucuronate. UDP-glucose + H2O + 2 NAD+ <=> UDP-glucuronate + 2 NADH + 2 H+ (R00286, EC 1.1.1.22). Catalysed by UDPglucose 6-dehydrogenase: UGDH (102053396).
2. UDP-glucuronate => UDP-D-xylose. UDP-glucuronate <=> UDP-D-xylose + CO2 (R01384, EC 4.1.1.35). Catalysed by UDP-glucuronate decarboxylase: UXS1 (102056566).
3. UDP-D-xylose <=> UDP-L-arabinose. Reaction R01473. No gene is listed for this step.

[Further reactions]
N-Acetyl-alpha-D-galactosamine 1-phosphate <=> UDP-N-acetyl-D-galactosamine. UTP + N-Acetyl-alpha-D-galactosamine 1-phosphate <=> Diphosphate + UDP-N-acetyl-D-galactosamine (R10183, EC 2.7.7.83). Catalysed by UDP-N-acetylglucosamine/UDP-N-acetylgalactosamine diphosphorylase: UAP1, UAP1L1.
N-Acetyl-D-glucosamine => N-Acetyl-D-glucosamine 6-phosphate. ATP + N-Acetyl-D-glucosamine <=> ADP + N-Acetyl-D-glucosamine 6-phosphate (R01201, EC 2.7.1.59). Catalysed by N-acetylglucosamine kinase: NAGK (102054837).
D-Fructose 6-phosphate <=> D-Mannose 6-phosphate. D-Mannose 6-phosphate <=> D-Fructose 6-phosphate (R00772, EC 5.3.1.8). Catalysed by mannose-6-phosphate isomerase: MPI (102048942).
UDP-glucose <=> UDP-alpha-D-galactose (R00291, EC 5.1.3.2). Catalysed by UDP-glucose 4-epimerase: GALE (102054830).
D-Glucosamine 6-phosphate => D-Fructose 6-phosphate. D-Glucosamine 6-phosphate + H2O <=> D-Fructose 6-phosphate + Ammonia (R00765, EC 3.5.99.6). Catalysed by glucosamine-6-phosphate deaminase: GNPDA1 (102060252), GNPDA2 (102048737).
Chitin => N-Acetyl-D-glucosamine. Chitin + H2O <=> N-Acetyl-D-glucosamine + Chitin (R01206, EC 3.2.1.14). Catalysed by chitinase: 102049211.
N-Acetyl-D-mannosamine => N-Acetyl-D-mannosamine 6-phosphate. ATP + N-Acetyl-D-mannosamine <=> ADP + N-Acetyl-D-mannosamine 6-phosphate (R02705, EC 2.7.1.60). Catalysed by bifunctional UDP-N-acetylglucosamine 2-epimerase / N-acetylmannosamine kinase: GNE (102054128).
N-Acetyl-D-glucosamine 6-phosphate => D-Glucosamine 6-phosphate. N-Acetyl-D-glucosamine 6-phosphate + H2O <=> D-Glucosamine 6-phosphate + Acetate (R02059, EC 3.5.1.25). Catalysed by N-acetylglucosamine-6-phosphate deacetylase: AMDHD2 (102057419).
D-Glucosamine => D-Glucosamine 6-phosphate. ATP + D-Glucosamine <=> ADP + D-Glucosamine 6-phosphate (R01961, EC 2.7.1.1). Catalysed by hexokinase: HK2, HK1, HK3, HKDC1.
Chitin => Chitobiose. Chitin + H2O <=> Chitobiose + Chitin (R02334, EC 3.2.1.14). Catalysed by chitinase: 102049211.
Chitobiose => N-Acetyl-D-glucosamine. Chitobiose + H2O <=> 2 N-Acetyl-D-glucosamine (R00022, EC 3.2.1.52). Catalysed by hexosaminidase: HEXA (102052707), HEXB (102056220).
alpha-D-Glucose 6-phosphate <=> beta-D-Fructose 6-phosphate (R02740, EC 5.3.1.9). Catalysed by glucose-6-phosphate isomerase: GPI (102057024).
alpha-D-Glucose 6-phosphate <=> D-Fructose 6-phosphate (R13199, EC 5.3.1.9). Catalysed by glucose-6-phosphate isomerase: GPI.
GDP-L-fucose <=> GDP-4-dehydro-6-deoxy-D-mannose. GDP-L-fucose + NADP+ <=> GDP-4-dehydro-6-deoxy-D-mannose + NADPH + H+ (R05692, EC 1.1.1.271). Catalysed by GDP-L-fucose synthase: GFUS (102055985).
D-Fructose => D-Fructose 6-phosphate. ATP + D-Fructose <=> ADP + D-Fructose 6-phosphate (R00760, EC 2.7.1.1). Catalysed by hexokinase: HK2, HK1, HK3, HKDC1.
N-Acetyl-D-galactosamine => N-Acetyl-alpha-D-galactosamine 1-phosphate. N-Acetyl-D-galactosamine + ATP <=> N-Acetyl-alpha-D-galactosamine 1-phosphate + ADP (R08967, EC 2.7.1.157). Catalysed by N-acetylgalactosamine kinase: GALK2 (102056200).

[Other genes on the map]
NANS (102058691): sialic acid synthase [K05304; EC 2.5.1.56, 2.5.1.57, 2.5.1.132]
NANP (102051704): N-acylneuraminate-9-phosphatase [K01097; EC 3.1.3.29]
NPL (102052789): N-acetylneuraminate lyase isoform X2 [K01639; EC 4.1.3.3]
CMAS (102056814): N-acylneuraminate cytidylyltransferase isoform X2 [K21749; EC 2.7.7.43, 2.7.7.92]
CYB5R5 (102055376): NADH-cytochrome b5 reductase-like isoform X2 [K00326; EC 1.6.2.2]
102055858: cytochrome b5 reductase 4 [K00326; EC 1.6.2.2]
102057502: NADH-cytochrome b5 reductase 3 [K00326; EC 1.6.2.2]
102053424: NADH-cytochrome b5 reductase 2 [K00326; EC 1.6.2.2]
GMDS (102055124): GDP-mannose 4,6 dehydratase [K01711; EC 4.2.1.47]

[Modules complete in this genome]
UDP-Glc biosynthesis, Glc => UDP-Glc (M00549)
UDP-Gal biosynthesis, Gal => UDP-Gal (M00554)
UDP-GlcNAc biosynthesis, eukaryotes, Fru-6P => UDP-GlcNAc (M00892)
UDP-GlcNAc biosynthesis, GlcNAc => UDP-GlcNAc (M01003)
GDP-Man biosynthesis, Man => GDP-Man (M01015)
GDP-L-Fuc biosynthesis, L-Fuc => GDP-L-Fuc (M01001)
GDP-Man biosynthesis, Fru-6P => GDP-Man (M01000)
